A KEGG organism pathway
Organism: Leptospira iowaensis (Prokaryotes > Bacteria > Spirochaetota > Leptospira)
Genes are placed on KEGG's reference pathway by orthology. The organism may not use every step.
Only part of this genome's gene assignments is listed here.

Genes
* mraY (AB3N60_08730): phospho-N-acetylmuramoyl-pentapeptide-transferase [K01000; EC 2.7.8.13]
* alr (AB3N60_18515): alanine racemase [K01775; EC 5.1.1.1]
* murF (AB3N60_08700): UDP-N-acetylmuramoyl-tripeptide--D-alanyl-D-alanine ligase [K01929; EC 6.3.2.10]

The pathway described above: Vancomycin resistance - Leptospira iowaensis
KEGG pathway liow01502
Class: Human Diseases > Drug resistance: antimicrobial
